GMP biosynthesis in Leucothrix arctica

Class: Purine metabolism. Proteins placed by automatic annotation (unreviewed entries).

Sub-pathway: GMP from XMP (L-Gln route)
Step 1 of 1: GMP synthase (glutamine-hydrolyzing) (EC 6.3.5.2). Genes: guaA (DKT75_11370, A0A317CI35)
  XMP + L-glutamine + ATP + H2O = GMP + L-glutamate + AMP + diphosphate + 2 H(+) [RHEA:11680]
